Organism: Panicum hallii
Source: MapMan bin assignment (PLAZA 5.0)

Genes assigned to this bin (2):
- Pahal.1G263900
- Pahal.3G088300

MapMan bin: RNA biosynthesis > RNA polymerase III-dependent transcription > TFIIIc transcription factor complex > component TFC2/YY1
Identifier: 15.4.4.2
Parent bin: RNA biosynthesis > RNA polymerase III-dependent transcription > TFIIIc transcription factor complex
